D-alanine degradation in [Enterobacter] lignolyticus SCF1

Class: Amino-acid degradation. Proteins placed by automatic annotation (unreviewed entries).

Sub-pathway: NH(3) and pyruvate from D-alanine
Step 1 of 1. Genes: dadA (Entcl_1999, E3G4E1)
  a D-alpha-amino acid + A + H2O = a 2-oxocarboxylate + AH2 + NH4(+) [RHEA:18125]
